Glycerol degradation via glycerol kinase pathway in Fusobacterium equinum

Class: Polyol metabolism. Proteins placed by automatic annotation (unreviewed entries).

Sub-pathway: sn-glycerol 3-phosphate from glycerol
Step 1 of 1: glycerol kinase (EC 2.7.1.30). Genes: glpK (HMPREF3206_00102, A0A133NKX2)
  glycerol + ATP = sn-glycerol 3-phosphate + ADP + H(+) [RHEA:21644]
